TRNA-queuosine biosynthesis in Consotaella salsifontis

Class: tRNA modification. Proteins placed by automatic annotation (unreviewed entries).

Member: preQ1 synthase (EC 1.7.1.13). Genes: queF (SAMN05428963_102206, A0A1T4MN47)
  7-aminomethyl-7-carbaguanine + 2 NADP(+) = 7-cyano-7-carbaguanine + 2 NADPH + 3 H(+) [RHEA:13409]
Member: tRNA-guanosine(34) preQ1 transglycosylase (EC 2.4.2.29). Genes: tgt (SAMN05428963_101365, A0A1T4LUM9)
  7-aminomethyl-7-carbaguanine + guanosine(34) in tRNA = 7-aminomethyl-7-carbaguanosine(34) in tRNA + guanine [RHEA:24104]
Member: S-adenosylmethionine:tRNA ribosyltransferase-isomerase (EC 2.4.99.17). Genes: queA (SAMN05428963_101364, A0A1T4LU29)
  7-aminomethyl-7-carbaguanosine(34) in tRNA + S-adenosyl-L-methionine = epoxyqueuosine(34) in tRNA + adenine + L-methionine + 2 H(+) [RHEA:32155]
Member: epoxyqueuosine reductase (EC 1.17.99.6). Genes: queG (SAMN05428963_105303, A0A1T4QWQ8)
  epoxyqueuosine(34) in tRNA + AH2 = queuosine(34) in tRNA + A + H2O [RHEA:32159]
